Organism: Methyloceanibacter caenitepidi. Proteins placed by automatic annotation (unreviewed entries).

Sub-pathway: L-homocysteine from O-succinyl-L-homoserine
Step 1 of 1. Genes: metZ (GL4_0840, A0A0A8K1D6)
  O-succinyl-L-homoserine + hydrogen sulfide = L-homocysteine + succinate [RHEA:27826]

Sub-pathway: L-homoserine from L-aspartate
Step 1 of 3: aspartate kinase (EC 2.7.2.4). Genes: GL4_3273 (A0A0A8K6X5)
  L-aspartate + ATP = 4-phospho-L-aspartate + ADP [RHEA:23776]
Step 2 of 3: aspartate-semialdehyde dehydrogenase (EC 1.2.1.11). Genes: asd (GL4_0087, A0A0A8JXP7)
  L-aspartate 4-semialdehyde + phosphate + NADP(+) = 4-phospho-L-aspartate + NADPH + H(+) [RHEA:24284]

Sub-pathway: L-methionine from L-homocysteine (MetH route)
Step 1 of 1: methionine synthase (EC 2.1.1.13). Genes: GL4_1545 (A0A0A8K264)
  (6S)-5-methyl-5,6,7,8-tetrahydrofolate + L-homocysteine = (6S)-5,6,7,8-tetrahydrofolate + L-methionine [RHEA:11172]

Sub-pathway: O-acetyl-L-homoserine from L-homoserine
Step 1 of 1: homoserine O-acetyltransferase (EC 2.3.1.31). Genes: metXA (GL4_0019, A0A0A8JY40)
  L-homoserine + acetyl-CoA = O-acetyl-L-homoserine + CoA [RHEA:13701]

Not placed at a step:
Other members. Genes: GL4_2014 (A0A0A8K3E2)

Pathway: L-methionine biosynthesis via de novo pathway (amino-acid biosynthesis) in Methyloceanibacter caenitepidi.
